Tetrahydrofolate interconversion in Pseudomonas paraeruginosa

Class: One-carbon metabolism. Proteins placed by automatic annotation (unreviewed entries).

Member: glycine hydroxymethyltransferase (EC 2.1.2.1). Genes: glyA2 (CSB93_0116, A0A2R3IQM3), glyA (CSB93_1049, A0A2R3ISK2), glyA (CSB93_4093, A0A2R3IU23)
  (6R)-5,10-methylene-5,6,7,8-tetrahydrofolate + glycine + H2O = (6S)-5,6,7,8-tetrahydrofolate + L-serine [RHEA:15481]
Member: methylenetetrahydrofolate reductase (NADH) (EC 1.5.1.54); methylenetetrahydrofolate reductase [NAD(P)H] (EC 1.5.1.20). Genes: metF (CSB93_1722, A0A2R3IUG0)
  (6S)-5-methyl-5,6,7,8-tetrahydrofolate + NAD(+) = (6R)-5,10-methylene-5,6,7,8-tetrahydrofolate + NADH + H(+) [RHEA:19821]
Member: methylenetetrahydrofolate dehydrogenase (NADP(+)) (EC 1.5.1.5); methenyltetrahydrofolate cyclohydrolase (EC 3.5.4.9). Genes: folD (CSB93_4846, A0A2R3ILU4)
  (6R)-5,10-methylene-5,6,7,8-tetrahydrofolate + NADP(+) = (6R)-5,10-methenyltetrahydrofolate + NADPH [RHEA:22812]
  (6R)-5,10-methenyltetrahydrofolate + H2O = (6R)-10-formyltetrahydrofolate + H(+) [RHEA:23700]
